One subsystem of EMBL GEMs Geobacillus icigianus G1w1, a genome-scale metabolic model of Geobacillus icigianus G1w1: 17 reactions and 21 genes.
The model file names no subsystems; reactions are grouped by the subsystem or pathway that their identifiers have in BiGG, VMH, KEGG or MetaCyc, so a group may be only a fragment of its pathway.

reaction | equation | compartment | EC | gene rule | PMID
Enolase | D-Glycerate 2-phosphate ⇌ H2O + Phosphoenolpyruvate | cytosol | 4.2.1.11 | WP_033021489.1 | -
Pyruvate kinase | ADP + H+ + Phosphoenolpyruvate → ATP + Pyruvate | cytosol | 2.7.1.40 | WP_033019494.1 or WP_081917043.1 | -
L-lactate dehydrogenase | L-Lactate + NAD+ ⇌ H+ + NADH + Pyruvate | cytosol | 1.1.1.27 | WP_033018896.1 | -
Pyruvate dehydrogenase | CoA + NAD+ + Pyruvate → Acetyl-CoA + CO2 + NADH | cytosol | 2.3.1.12 | (WP_033022108.1 and WP_033022111.1 and WP_033023307.1) or (WP_033022104.1 and WP_033022105.1 and WP_033022108.1 and WP_033022111.1) | -
Glycine-cleavage complex | NAD+ + Dihydrolipolprotein → H+ + NADH + Lipoylprotein | cytosol | 1.8.1.4 | WP_033022111.1 | -
Hexokinase (D-glucose:ATP) | ATP + D-Glucose → ADP + D-Glucose 6-phosphate + H+ | cytosol | 2.7.1.2 | WP_033018980.1 or WP_033019005.1 | -
Glucose-6-phosphate isomerase | D-Glucose 6-phosphate ⇌ D-Fructose 6-phosphate | cytosol | 5.3.1.9 | WP_033018714.1 | -
Phosphofructokinase | ATP + D-Fructose 6-phosphate → ADP + D-Fructose 1,6-bisphosphate + H+ | cytosol | 2.7.1.11 | WP_033019495.1 | -
Fructose-bisphosphate aldolase | D-Fructose 1,6-bisphosphate ⇌ Dihydroxyacetone phosphate + Glyceraldehyde 3-phosphate | cytosol | 4.1.2.13 | WP_033021920.1 | -
Triose-phosphate isomerase | Dihydroxyacetone phosphate ⇌ Glyceraldehyde 3-phosphate | cytosol | 5.3.1.1 | WP_033021492.1 | -
Glyceraldehyde-3-phosphate dehydrogenase | Glyceraldehyde 3-phosphate + NAD+ + Phosphate ⇌ 3-Phospho-D-glyceroyl phosphate + H+ + NADH | cytosol | 1.2.1.59 | WP_033021496.1 | -
Glyceraldehyde-3-phosphate dehydrogenase (NAD(P)+) (phosphorylating) | 3-Phospho-D-glyceroyl phosphate + H+ + NADPH → Glyceraldehyde 3-phosphate + NADP+ + Phosphate | cytosol | 1.2.1.59 | WP_033019462.1 | -
Fructose-bisphosphatase | D-Fructose 1,6-bisphosphate + H2O → D-Fructose 6-phosphate + Phosphate | cytosol | 3.1.3.11 | WP_033020531.1 | -
Phosphoglycerate mutase | D-Glycerate 2-phosphate ⇌ 3-Phospho-D-glycerate | cytosol | 5.4.2.12 | WP_033022665.1 or WP_033022834.1 | -
Glycogen phosphorylase | Glycogen + Phosphate → D-Glucose 1-phosphate | cytosol | - | - | -
Glucose-1-phosphate adenylyltransferase | ATP + D-Glucose 1-phosphate + H+ → ADPglucose + Diphosphate | cytosol | 2.7.7.27 | - | -
Glycogen synthase (ADPGlc) | ADPglucose → ADP + Glycogen + H+ | cytosol | 2.4.1.21 | WP_033019566.1 | -

Genes: WP_033021489.1, WP_033021920.1, WP_033020531.1, WP_033021496.1, WP_033019462.1, WP_033022111.1, WP_033019566.1, WP_033018980.1, WP_033019005.1, WP_033018896.1, WP_033022108.1, WP_033023307.1, WP_033022104.1, WP_033022105.1, WP_033019495.1, WP_033018714.1, WP_033022665.1, WP_033022834.1, WP_033019494.1, WP_081917043.1, WP_033021492.1

Subsystem: Glycolysis / Gluconeogenesis